Carbon fixation in photosynthetic organisms - Paludisphaera borealis
KEGG pathway pbor00710
Organism: Paludisphaera borealis (Prokaryotes > Bacteria > Planctomycetota > Paludisphaera)
The steps and any description are KEGG's general ones. This genome's genes are matched to them by orthology.
Class: Metabolism > Energy metabolism

## Reductive pentose phosphate cycle (Calvin cycle) (module M00165, partly present)
Step 1: CO2 + D-Ribulose 1,5-bisphosphate => 3-Phospho-D-glycerate. Reaction R00024. No gene is listed for this step.
Step 2: 3-Phospho-D-glycerate => 3-Phospho-D-glyceroyl phosphate. ATP + 3-Phospho-D-glycerate <=> ADP + 3-Phospho-D-glyceroyl phosphate (R01512, EC 2.7.2.3). Catalysed by phosphoglycerate kinase: pgk_tpi (BSF38_01333).
Step 3: 3-Phospho-D-glyceroyl phosphate => D-Glyceraldehyde 3-phosphate. D-Glyceraldehyde 3-phosphate + Orthophosphate + NAD+ <=> 3-Phospho-D-glyceroyl phosphate + NADH + H+ (R01061, EC 1.2.1.12). Catalysed by glyceraldehyde 3-phosphate dehydrogenase (phosphorylating): gap (BSF38_01332).
Step 4: D-Glyceraldehyde 3-phosphate <=> Glycerone phosphate (R01015, EC 5.3.1.1). Catalysed by triosephosphate isomerase (TIM): tpiA (BSF38_04191).
Step 5: D-Glyceraldehyde 3-phosphate + Glycerone phosphate => D-Fructose 1,6-bisphosphate. D-Fructose 1,6-bisphosphate <=> Glycerone phosphate + D-Glyceraldehyde 3-phosphate (R01068, EC 4.1.2.13). Catalysed by fructose-bisphosphate aldolase, class II: fbaA (BSF38_00802); fructose-bisphosphate aldolase, class I: fbaB (BSF38_02962).
Step 6: D-Fructose 1,6-bisphosphate => D-Fructose 6-phosphate. D-Fructose 1,6-bisphosphate + H2O <=> D-Fructose 6-phosphate + Orthophosphate (R00762, EC 3.1.3.11). Catalysed by fructose-1,6-bisphosphatase II: glpX (BSF38_02048).
Step 7: D-Fructose 6-phosphate + D-Glyceraldehyde 3-phosphate <=> D-Erythrose 4-phosphate + D-Xylulose 5-phosphate (R01067, EC 2.2.1.1). Catalysed by transketolase: tkt (BSF38_05191).
Step 8: D-Erythrose 4-phosphate + Glycerone phosphate => Sedoheptulose 1,7-bisphosphate. Sedoheptulose 1,7-bisphosphate <=> Glycerone phosphate + D-Erythrose 4-phosphate (R01829, EC 4.1.2.13). Catalysed by fructose-bisphosphate aldolase, class II: fbaA; fructose-bisphosphate aldolase, class I: fbaB.
Step 9: From the product of step 7: D-Erythrose 4-phosphate + D-Fructose 6-phosphate => Sedoheptulose 7-phosphate + D-Glyceraldehyde 3-phosphate. Sedoheptulose 7-phosphate + D-Glyceraldehyde 3-phosphate <=> D-Erythrose 4-phosphate + D-Fructose 6-phosphate (R08575, EC 2.2.1.2). Catalysed by transaldolase: tal_2 (BSF38_00951), tal_1 (BSF38_00567).
Step 10: From the product of step 8: Sedoheptulose 1,7-bisphosphate => Sedoheptulose 7-phosphate. Reaction R01845. No gene is listed for this step.
Step 11: Sedoheptulose 7-phosphate + D-Glyceraldehyde 3-phosphate <=> D-Ribose 5-phosphate + D-Xylulose 5-phosphate (R01641, EC 2.2.1.1). Catalysed by transketolase: tkt.
Step 12: D-Ribose 5-phosphate <=> D-Ribulose 5-phosphate (R01056, EC 5.3.1.6). Catalysed by ribose 5-phosphate isomerase A: rpiA (BSF38_02498).
Step 13: From the product of step 11: D-Xylulose 5-phosphate => D-Ribulose 5-phosphate. D-Ribulose 5-phosphate <=> D-Xylulose 5-phosphate (R01529, EC 5.1.3.1). Catalysed by ribulose-phosphate 3-epimerase: rpe (BSF38_03429).
Step 14: D-Ribulose 5-phosphate => D-Ribulose 1,5-bisphosphate. Reaction R01523. No gene is listed for this step.

## Further reactions
  Oxaloacetate => (S)-Malate. (S)-Malate + NAD+ <=> Oxaloacetate + NADH + H+ (R00342, EC 1.1.1.37). Catalysed by malate dehydrogenase: mdh (BSF38_02841).
  Pyruvate => Phosphoenolpyruvate. ATP + Pyruvate + Orthophosphate <=> AMP + Phosphoenolpyruvate + Diphosphate (R00206, EC 2.7.9.1). Catalysed by pyruvate, orthophosphate dikinase: ppdK (BSF38_01695).
  Oxaloacetate => Phosphoenolpyruvate. ATP + Oxaloacetate <=> ADP + Phosphoenolpyruvate + CO2 (R00341, EC 4.1.1.49). Catalysed by phosphoenolpyruvate carboxykinase (ATP): pckA (BSF38_01882).
